MapMan bin: Cytoskeleton organisation > microfilament network > actin polymerisation > formin actin filament elongation factor activities > group-I formin
Species: Zoysia japonica ssp. nagirizaki
Database: MapMan bin assignment (PLAZA 5.0)
Identifier: 20.2.2.6.1
Parent bin: Cytoskeleton organisation > microfilament network > actin polymerisation > formin actin filament elongation factor activities

Genes assigned to this bin (11):
Zjn_sc00001.1.g05140.1.sm.mkhc, Zjn_sc00015.1.g01470.1.sm.mkhc, Zjn_sc00044.1.g00540.1.sm.mkhc, Zjn_sc00002.1.g11050.1.am.mk, Zjn_sc00034.1.g04380.1.sm.mkhc, Zjn_sc00009.1.g03760.1.sm.mkhc, Zjn_sc00033.1.g00030.1.am.mk, Zjn_sc00101.1.g00520.1.sm.mk, Zjn_sc00037.1.g04130.1.sm.mkhc, Zjn_sc00228.1.g00130.1.am.mkhc, Zjn_sc00058.1.g00730.1.am.mk
